Gluconeogenesis in Smittium angustum

Class: Carbohydrate biosynthesis. Proteins placed by automatic annotation (unreviewed entries).

Member: phosphoenolpyruvate carboxykinase (ATP) (EC 4.1.1.49). Genes: BB558_006418 (A0A2U1IXS2)
  oxaloacetate + ATP = phosphoenolpyruvate + ADP + CO2 [RHEA:18617]
Member: pyruvate carboxylase (EC 6.4.1.1). Genes: BB558_004269 (A0A2U1J3R3)
  hydrogencarbonate + pyruvate + ATP = oxaloacetate + ADP + phosphate + H(+) [RHEA:20844]
